Ciclev10031834m.g targets
Citrus clementina, PlantRegMap

Method: promoter scan with the factor's binding motif, no further support

Genes with the motif in their promoter (224):
Ciclev10000006m.g, Ciclev10000466m.g, Ciclev10000748m.g, Ciclev10000776m.g, Ciclev10001227m.g, Ciclev10001347m.g, Ciclev10001348m.g, Ciclev10001397m.g, Ciclev10001407m.g, Ciclev10001489m.g, Ciclev10001491m.g, Ciclev10001624m.g, Ciclev10001834m.g, Ciclev10002081m.g, Ciclev10002120m.g, Ciclev10002160m.g, Ciclev10002183m.g, Ciclev10002478m.g, Ciclev10002870m.g, Ciclev10002968m.g, Ciclev10003070m.g, Ciclev10003209m.g, Ciclev10003422m.g, Ciclev10003664m.g, Ciclev10003679m.g,
Ciclev10003698m.g, Ciclev10003738m.g, Ciclev10003834m.g, Ciclev10003971m.g, Ciclev10003984m.g, Ciclev10004118m.g, Ciclev10004119m.g, Ciclev10004235m.g, Ciclev10004422m.g, Ciclev10004633m.g, Ciclev10005110m.g, Ciclev10005135m.g, Ciclev10005198m.g, Ciclev10005211m.g, Ciclev10005220m.g, Ciclev10005246m.g, Ciclev10005624m.g, Ciclev10005920m.g, Ciclev10006420m.g, Ciclev10006667m.g, Ciclev10006720m.g, Ciclev10006918m.g, Ciclev10007029m.g, Ciclev10007108m.g, Ciclev10007379m.g,
Ciclev10007801m.g, Ciclev10007829m.g, Ciclev10007832m.g, Ciclev10008045m.g, Ciclev10008271m.g, Ciclev10008279m.g, Ciclev10008459m.g, Ciclev10008637m.g, Ciclev10008657m.g, Ciclev10008732m.g, Ciclev10008915m.g, Ciclev10009007m.g, Ciclev10009109m.g, Ciclev10009364m.g, Ciclev10009383m.g, Ciclev10010071m.g, Ciclev10010177m.g, Ciclev10010186m.g, Ciclev10010327m.g, Ciclev10010717m.g, Ciclev10010774m.g, Ciclev10010776m.g, Ciclev10011105m.g, Ciclev10011224m.g, Ciclev10011248m.g,
Ciclev10011322m.g, Ciclev10011332m.g, Ciclev10011672m.g, Ciclev10011910m.g, Ciclev10012240m.g, Ciclev10012776m.g, Ciclev10013215m.g, Ciclev10013407m.g, Ciclev10013432m.g, Ciclev10013489m.g, Ciclev10013517m.g, Ciclev10013552m.g, Ciclev10013780m.g, Ciclev10013854m.g, Ciclev10013862m.g, Ciclev10013872m.g, Ciclev10013957m.g, Ciclev10014126m.g, Ciclev10014527m.g, Ciclev10015070m.g, Ciclev10015334m.g, Ciclev10016031m.g, Ciclev10016047m.g, Ciclev10016142m.g, Ciclev10016144m.g,
Ciclev10016259m.g, Ciclev10016282m.g, Ciclev10016374m.g, Ciclev10016661m.g, Ciclev10016692m.g, Ciclev10016858m.g, Ciclev10017345m.g, Ciclev10017355m.g, Ciclev10017687m.g, Ciclev10017887m.g, Ciclev10018103m.g, Ciclev10018127m.g, Ciclev10018188m.g, Ciclev10018329m.g, Ciclev10018393m.g, Ciclev10018609m.g, Ciclev10018749m.g, Ciclev10018905m.g, Ciclev10018938m.g, Ciclev10018985m.g, Ciclev10018999m.g, Ciclev10019082m.g, Ciclev10019148m.g, Ciclev10019285m.g, Ciclev10019325m.g,
Ciclev10019661m.g, Ciclev10019679m.g, Ciclev10019937m.g, Ciclev10020128m.g, Ciclev10020216m.g, Ciclev10020384m.g, Ciclev10021159m.g, Ciclev10021174m.g, Ciclev10021268m.g, Ciclev10021376m.g, Ciclev10021717m.g, Ciclev10021945m.g, Ciclev10022332m.g, Ciclev10022568m.g, Ciclev10022648m.g, Ciclev10022653m.g, Ciclev10022953m.g, Ciclev10023160m.g, Ciclev10023249m.g, Ciclev10023309m.g, Ciclev10023437m.g, Ciclev10023508m.g, Ciclev10023635m.g, Ciclev10023832m.g, Ciclev10023941m.g,
Ciclev10023956m.g, Ciclev10023999m.g, Ciclev10024047m.g, Ciclev10024299m.g, Ciclev10024445m.g, Ciclev10024477m.g, Ciclev10024620m.g, Ciclev10024658m.g, Ciclev10025220m.g, Ciclev10025331m.g, Ciclev10025939m.g, Ciclev10026089m.g, Ciclev10026092m.g, Ciclev10026154m.g, Ciclev10026357m.g, Ciclev10026478m.g, Ciclev10026600m.g, Ciclev10026686m.g, Ciclev10026909m.g, Ciclev10026965m.g, Ciclev10026997m.g, Ciclev10027000m.g, Ciclev10027091m.g, Ciclev10027113m.g, Ciclev10027531m.g,
Ciclev10027575m.g, Ciclev10027742m.g, Ciclev10027805m.g, Ciclev10028457m.g, Ciclev10028538m.g, Ciclev10028540m.g, Ciclev10028659m.g, Ciclev10028684m.g, Ciclev10028714m.g, Ciclev10029089m.g, Ciclev10029307m.g, Ciclev10029494m.g, Ciclev10029639m.g, Ciclev10029776m.g, Ciclev10030013m.g, Ciclev10030198m.g, Ciclev10030227m.g, Ciclev10030414m.g, Ciclev10030540m.g, Ciclev10030561m.g, Ciclev10030577m.g, Ciclev10030682m.g, Ciclev10030845m.g, Ciclev10030868m.g, Ciclev10030930m.g,
Ciclev10030971m.g, Ciclev10031079m.g, Ciclev10031292m.g, Ciclev10031413m.g, Ciclev10031472m.g, Ciclev10031619m.g, Ciclev10031917m.g, Ciclev10031935m.g, Ciclev10032092m.g, Ciclev10032272m.g, Ciclev10032281m.g, Ciclev10032364m.g, Ciclev10032373m.g, Ciclev10032490m.g, Ciclev10032825m.g, Ciclev10032956m.g, Ciclev10033248m.g, Ciclev10033366m.g, Ciclev10033425m.g, Ciclev10033493m.g, Ciclev10033496m.g, Ciclev10033797m.g, Ciclev10033828m.g, Ciclev10033885m.g
